Valine, leucine, and isoleucine metabolism in Streptomyces guanduensis CGMCC 4 2022
Subsystem of EMBL GEMs Streptomyces guanduensis CGMCC 4 2022, a genome-scale metabolic model of Streptomyces guanduensis CGMCC 4 2022. It holds 20 reactions and 20 genes.
The model file names no subsystems; reactions are grouped by the subsystem or pathway that their identifiers have in BiGG, VMH, KEGG or MetaCyc, so a group may be only a fragment of its pathway.

- H2O + (S)-3-Hydroxyisobutyryl-CoA -> CoA + H+ + 3-Hydroxy-2-methylpropanoate in the cytosol. 3-hydroxyisobutyryl-CoA hydrolase (EC 3.1.2.4), no gene assigned.
- NAD+ + 3-Hydroxy-2-methylpropanoate -> H+ + NADH + (S)-Methylmalonate semialdehyde in the cytosol. 3-hydroxyisobutyrate dehydrogenase (EC 1.1.1.35), encoded by WP_093782191.1.
- H+ + 2 Pyruvate -> (S)-2-Acetolactate + CO2 in the cytosol. Acetolactate synthase (EC 2.2.1.6), encoded by (WP_093788187.1 and WP_093788188.1) or (WP_093788187.1 and WP_093788865.1).
- (R)-2,3-Dihydroxy-3-methylbutanoate + NADP+ <-> (S)-2-Acetolactate + H+ + NADPH in the cytosol. Ketol-acid reductoisomerase (2,3-dihydroxy-3-methylbutanoate) (EC 1.1.1.86), encoded by WP_093788186.1.
- O2 + 2 Isobutyryl-CoA -> 2 H2O + 2 2-Methylprop-2-enoyl-CoA in the cytosol. Acyl CoA dehydrogenase  isobutyryl CoA (EC 1.3.99.2), encoded by WP_093785556.1 or WP_093786817.1.
- (R)-2,3-Dihydroxy-3-methylbutanoate -> 3-Methyl-2-oxobutanoate + H2O in the cytosol. Dihydroxy-acid dehydratase (2,3-dihydroxy-3-methylbutanoate) (EC 4.2.1.9), encoded by WP_093788559.1.
- 3-Methyl-2-oxobutanoate + Acetyl-CoA + H2O -> 3-Carboxy-3-hydroxy-4-methylpentanoate + CoA + H+ in the cytosol. 2-isopropylmalate synthase (EC 2.3.3.13), encoded by WP_093785498.1 or WP_093788179.1.
- 2-Isopropylmaleate + H2O <-> 3-Carboxy-3-hydroxy-4-methylpentanoate in the cytosol. 2-isopropylmalate hydratase (EC 4.2.1.33), encoded by WP_093787507.1 and WP_093787508.1.
- H2O + NAD+ + L-Valine <-> 3-Methyl-2-oxobutanoate + H+ + NADH + Ammonium in the cytosol. Valine dehydrogenase (EC 1.4.1.23, 1.4.1.9), encoded by WP_093783291.1.
- 2-Oxoglutarate + L-Valine <-> 3-Methyl-2-oxobutanoate + L-Glutamate in the cytosol. Valine transaminase (EC 2.6.1.6), encoded by WP_093786574.1 or WP_093788180.1.
- 2-Oxoglutarate + L-Isoleucine <-> (S)-3-Methyl-2-oxopentanoate + L-Glutamate in the cytosol. Isoleucine transaminase (EC 2.6.1.42), encoded by WP_093786574.1 or WP_093788180.1.
- 2-Oxoglutarate + L-Leucine <-> 4-Methyl-2-oxopentanoate + L-Glutamate in the cytosol. Leucine transaminase (EC 2.6.1.67), encoded by WP_093786574.1 or WP_093788180.1.
- H2O + L-Leucine + NAD+ <-> 4-Methyl-2-oxopentanoate + H+ + NADH + Ammonium in the cytosol. L leucine dehydrogenase (EC 1.4.1.9), encoded by WP_093783291.1.
- 3-Carboxy-2-hydroxy-4-methylpentanoate + NAD+ -> 3-Carboxy-4-methyl-2-oxopentanoate + H+ + NADH in the cytosol. 3-isopropylmalate dehydrogenase (EC 1.1.1.85), encoded by WP_093783052.1 or WP_093788181.1.
- 3-Carboxy-4-methyl-2-oxopentanoate + H+ -> 4-Methyl-2-oxopentanoate + CO2 in the cytosol. 2-Oxo-4-methyl-3-carboxypentanoate decarboxylation (EC 1.1.1.85), encoded by WP_093783052.1 (can also be spontaneous).
- 3-Carboxy-2-hydroxy-4-methylpentanoate <-> 2-Isopropylmaleate + H2O in the cytosol. 3-isopropylmalate dehydratase (EC 4.2.1.33), encoded by WP_093787507.1 and WP_093787508.1.
- L-Threonine -> 2-Oxobutanoate + Ammonium in the cytosol. L-threonine deaminase (EC 4.3.1.19), encoded by WP_093782292.1 or WP_093783732.1 or WP_093783890.1.
- 2-Oxobutanoate + H+ + Pyruvate -> (S)-2-Aceto-2-hydroxybutanoate + CO2 in the cytosol. 2-aceto-2-hydroxybutanoate synthase (EC 2.2.1.6), no gene assigned.
- (S)-2-Aceto-2-hydroxybutanoate + H+ + NADPH <-> (R)-2,3-Dihydroxy-3-methylpentanoate + NADP+ in the cytosol. Ketol-acid reductoisomerase (2-Acetolactate) (EC 1.1.1.86), encoded by WP_093788186.1.
- (R)-2,3-Dihydroxy-3-methylpentanoate -> (S)-3-Methyl-2-oxopentanoate + H2O in the cytosol. Dihydroxy-acid dehydratase (2,3-dihydroxy-3-methylpentanoate) (EC 4.2.1.9), encoded by WP_093788559.1.

Genes: WP_093788187.1, WP_093788188.1, WP_093788865.1, WP_093785556.1, WP_093786817.1, WP_093788559.1, WP_093782191.1, WP_093786574.1, WP_093788180.1, WP_093783052.1, WP_093788181.1, WP_093787507.1, WP_093787508.1, WP_093785498.1, WP_093788179.1, WP_093788186.1, WP_093783291.1, WP_093782292.1, WP_093783732.1, WP_093783890.1